Organism: Malus domestica
Source: MapMan bin assignment (PLAZA 5.0)

Genes assigned to this bin (4):
MD09G1068800, MD17G1061800, MD17G1062000, MD17G1062900

MapMan bin: Protein biosynthesis > translation initiation > Pre-Initiation Complex (PIC) module > eIF3 mRNA-to-PIC binding complex > component eIF3m
Identifier: 17.4.1.3.13
Parent bin: Protein biosynthesis > translation initiation > Pre-Initiation Complex (PIC) module > eIF3 mRNA-to-PIC binding complex
